Energy Metabolism in Saccharicrinis fermentans DSM 9555 JCM 21142
Subsystem of EMBL GEMs Saccharicrinis fermentans DSM 9555 JCM 21142, a genome-scale metabolic model of Saccharicrinis fermentans DSM 9555 JCM 21142. It holds 4 reactions and 3 genes.
The model file names no subsystems; reactions are grouped by the subsystem or pathway that their identifiers have in BiGG, VMH, KEGG or MetaCyc, so a group may be only a fragment of its pathway.

1. Quinon:iron(III) oxidoreductase (FERIRDe)
   2 Fe3+ [extracellular space] + Ubiquinol [cytosol] -> 2 Fe2+ [extracellular space] + 2 H+ [extracellular space] + Ubiquinone [cytosol]

2. NADH dehydrogenase (NADHDH)
   3 H+ [cytosol] + Nicotinamide adenine dinucleotide - reduced [cytosol] + Ubiquinone [cytosol] -> Nicotinamide adenine dinucleotide [cytosol] + 2 H+ [extracellular space] + Ubiquinol [cytosol]
   Genes: WP_027472108.1

3. Ferredoxin NADH linked hydrogenase (HYDFDN)
   3 H+ + Nicotinamide adenine dinucleotide - reduced + Ferredoxin (reduced form 4:2) -> 2 H2 + Nicotinamide adenine dinucleotide + Ferredoxin (oxidized form 4:2)  (cytosol)
   Genes: WP_027472106.1 and WP_027472108.1 and WP_044212735.1

4. Ferredoxin NADPH linked hydrogenase (HYDFDN2r)
   2 H2 + Nicotinamide adenine dinucleotide phosphate + Ferredoxin (oxidized form 4:2) <-> 3 H+ + Nicotinamide adenine dinucleotide phosphate - reduced + Ferredoxin (reduced form 4:2)  (cytosol)
   Genes: WP_027472106.1 and WP_027472108.1 and WP_044212735.1